Minicystis-rosea (paromita98/RECONSTRUCTION-OF-GENOME-SCALE-METABOLIC-MODEL): polyphosphate metabolism
Organism: Minicystis rosea
3 reactions and 1 gene.

reaction | equation | compartment | EC | gene rule | PMID
polyphosphate kinase | ATP + PPi ⇌ ADP + Triphosphate | cytosol | 2.7.4.1 | NZ_CP016211_1_11561744_11563723 | -
Guanosine 3'-diphosphate 5'-triphosphate 5'-phosphohydrolase | H2O + Guanosine 5'-triphosphate,3'-diphosphate → H+ + Phosphate + Guanosine 3',5'-bis(diphosphate) | cytosol | 3.6.1.11 | - | -
polyphosphate kinase | ATP + Phosphate → ADP + PPi | cytosol | 2.7.4.1 | NZ_CP016211_1_11561744_11563723 | -